MapMan bin: Protein homeostasis > ubiquitin-proteasome system > ubiquitin-fold protein conjugation > Cullin-based ubiquitylation complexes > SKP1-CUL1-FBX (SCF) E3 ubiquitin ligase complexes > target protein binding component SKP1/ASK1
Species: Glycine max
Database: MapMan bin assignment (PLAZA 5.0)
Identifier: 19.2.2.8.1.2
Parent bin: Protein homeostasis > ubiquitin-proteasome system > ubiquitin-fold protein conjugation > Cullin-based ubiquitylation complexes > SKP1-CUL1-FBX (SCF) E3 ubiquitin ligase complexes

Genes assigned to this bin (13):
- LOC100306458 (uncharacterized LOC100306458)
- LOC100527683 (SKP1-like protein)
- LOC100775387 (SKP1-like protein 21)
- LOC100782740 (SKP1-like protein 21)
- LOC100785953 (SKP1-like protein 21)
- LOC100794666 (SKP1-like protein 21)
- LOC100798104 (SKP1-like protein 1A-like)
- LOC100803525 (SKP1-like protein 14)
- LOC100808004 (SKP1-like protein 21)
- LOC100809439 (SKP1-like protein 21)
- LOC100809769 (SKP1-like protein 1A)
- LOC100811974 (SKP1-like protein 14)
- LOC121173408 (SKP1-like protein 1A)
